A KEGG organism pathway
Organism: Mycolicibacterium farcinogenes (Prokaryotes > Bacteria > Actinomycetota > Mycolicibacterium)
The steps and any description are KEGG's general ones. This genome's genes are matched to them by orthology.

Reaction sequence 1
1) Nitrate => Nitrite. Nitrite + Acceptor + H2O <=> Nitrate + Reduced acceptor (R00798, EC 1.7.99.-). Catalysed by nitrate reductase / nitrite oxidoreductase, alpha subunit: K6L26_05545, K6L26_09430; nitrate reductase / nitrite oxidoreductase, beta subunit: narH (K6L26_05540), narH (K6L26_09435); nitrate reductase gamma subunit: narI (K6L26_05530), narI (K6L26_09445). Alternatively: Nitrate + Hydroquinone <=> Nitrite + Quinone + H2O (R09497, EC 1.7.5.1). Catalysed by nitrate reductase / nitrite oxidoreductase, alpha subunit: K6L26_05545, K6L26_09430; nitrate reductase / nitrite oxidoreductase, beta subunit: narH; nitrate reductase gamma subunit: narI.
2) Nitrite => Ammonia. Ammonia + 3 NAD+ + 2 H2O <=> Nitrite + 3 NADH + 3 H+ (R00787, EC 1.7.1.15). Catalysed by nitrite reductase (NADH) large subunit: nirB (K6L26_29720); nitrite reductase (NADH) small subunit: nirD (K6L26_29715).

Further reactions
* Ammonia => L-Glutamine. ATP + L-Glutamate + Ammonia <=> ADP + Orthophosphate + L-Glutamine (R00253, EC 6.3.1.2). Catalysed by glutamine synthetase: glnT (K6L26_03845), glnA (K6L26_13295), glnA (K6L26_13325), K6L26_15665, K6L26_19995, K6L26_24775, K6L26_29420.
* L-Glutamate <=> Ammonia. L-Glutamate + NAD+ + H2O <=> 2-Oxoglutarate + Ammonia + NADH + H+ (R00243, EC 1.4.1.2). Catalysed by glutamate dehydrogenase: K6L26_11840, K6L26_29040.
* L-Glutamate <=> Ammonia. L-Glutamate + NADP+ + H2O <=> 2-Oxoglutarate + Ammonia + NADPH + H+ (R00248, EC 1.4.1.13, 1.4.1.4). Catalysed by glutamate dehydrogenase (NADP+): gdhA (K6L26_08090); glutamate synthase (NADPH) large chain: gltB (K6L26_02610), gltB (K6L26_17305); glutamate synthase (NADPH) small chain: K6L26_02615, K6L26_17300.
* L-Glutamine => L-Glutamate. 2 L-Glutamate + NADP+ <=> L-Glutamine + 2-Oxoglutarate + NADPH + H+ (R00114, EC 1.4.1.13). Catalysed by glutamate synthase (NADPH) large chain: gltB; glutamate synthase (NADPH) small chain: K6L26_02615, K6L26_17300.
* CO2 => HCO3-. HCO3- + H+ <=> CO2 + H2O (R10092, EC 4.2.1.1). Catalysed by carbonic anhydrase: K6L26_05005, K6L26_10210, K6L26_16485, K6L26_26405.
* HCO3- + Cyanate => Carbamate. Cyanate + H+ + HCO3- <=> CO2 + Carbamate (R03546, EC 4.2.1.104). Catalysed by cyanate lyase: cynS (K6L26_16075).
* 2-Nitropropane => Nitrite. Ethylnitronate + Oxygen + Reduced FMN <=> Acetaldehyde + Nitrite + FMN + H2O (R00025, EC 1.13.12.16). Catalysed by nitronate monooxygenase: K6L26_10275, K6L26_24210.
* Formamide => Ammonia + Formate. Formamide + H2O <=> Formate + Ammonia (R00524, EC 3.5.1.49). Catalysed by formamidase: K6L26_12870.

Other genes on the map
* K6L26_09425: NarK/NasA family nitrate transporter [K02575]
* K6L26_29695: NarK/NasA family nitrate transporter [K02575]

The pathway described above: Nitrogen metabolism - Mycolicibacterium farcinogenes
KEGG pathway mfg00910
Class: Metabolism > Energy metabolism

Modules complete in this genome
* Dissimilatory nitrate reduction, nitrate => ammonia (M00530)
